Organism: Rattus norvegicus (translated from human by orthology)

Regulation collected from pathway and interaction resources:
Binding partners, no direction known: A6J6N9 [HPRD, HuRI, IntAct, SPIKE; PMID 16189514, 25416956, 32296183]; Cebpb [KEGG]; Fos [KEGG]; Nfkb1 [KEGG]

Target: S100a14
Identifier: A0A8I6A7N5